# Integrated stress response (ISR) signaling pathway - Methylorubrum zatmanii
KEGG pathway mza04156
Organism: Methylorubrum zatmanii (Prokaryotes > Bacteria > Alphaproteobacteria > Methylorubrum)
Derived from the reference map by orthology, which does not show that the pathway is active here.
Class: Cellular Processes > Cell growth and death

## Genes
* B2G69_12080: molecular chaperone HtpG [K04079]
* B2G69_08245: tRNA-Met [K14230]
* B2G69_09660: tRNA-Met [K14230]
* B2G69_11015: tRNA-Met [K14230]
* B2G69_12025: tRNA-Met [K14230]
* B2G69_14330: tRNA-Met [K14230]
* B2G69_14440: tRNA-Met [K14230]
* B2G69_25775: tRNA-Met [K14230]
* B2G69_22365: molecular chaperone DnaK [K04043]
* B2G69_05895: molecular chaperone GroEL [K04077; EC 5.6.1.7]
* B2G69_24225: chaperonin GroL [K04077; EC 5.6.1.7]
* B2G69_12190: gamma-glutamylcyclotransferase [K07232; EC 4.3.2.7]
